Organism: Aegilops tauschii
Source: MapMan bin assignment (PLAZA 5.0)

Genes assigned to this bin (1):
- AET5Gv20174300

MapMan bin: Coenzyme metabolism > molybdenum cofactor biosynthesis > precursor Z biosynthesis > cyclic pyranopterin monophosphate synthase (CNX2)
Identifier: 7.1.1.1
Parent bin: Coenzyme metabolism > molybdenum cofactor biosynthesis > precursor Z biosynthesis
